Organism: Anoxybacter fermentans DY22613, genome GCF_003991135.1 (Clostridia); 1 of 3 orthologous groups of one pathway present.

- ThrC, Threonine synthase (COG0498; EC 4.2.3.1): BBF96_RS01175 (WP_127015452.1, 361 aa), BBF96_RS09625 (WP_127016948.1, 419 aa)
Not found in this genome: ThrB (COG0083), SrkA (COG2334)

Pathway or system: Threonine biosynthesis.
